Organism: Aeromicrobium marinum DSM 15272. Proteins placed by automatic annotation (unreviewed entries).

Sub-pathway: sn-glycerol 3-phosphate from glycerol
Step 1 of 1: glycerol kinase (EC 2.7.1.30). Genes: glpK (HMPREF0063_11351, E2SBE2)
  glycerol + ATP = sn-glycerol 3-phosphate + ADP + H(+) [RHEA:21644]

Pathway: glycerol degradation via glycerol kinase pathway (polyol metabolism) in Aeromicrobium marinum DSM 15272.
